(R)-mevalonate biosynthesis in Blastobotrys ciferrii

Class: Metabolic intermediate biosynthesis. Proteins placed by automatic annotation (unreviewed entries).

Sub-pathway: (R)-mevalonate from acetyl-CoA
Step 3 of 3: hydroxymethylglutaryl-CoA reductase (NADPH) (EC 1.1.1.34). Genes: TRICI_000784 (A0A642VAH0)
  (R)-mevalonate + 2 NADP(+) + CoA = (3S)-3-hydroxy-3-methylglutaryl-CoA + 2 NADPH + 2 H(+) [RHEA:15989]
